Menaquinone biosynthesis in Panacagrimonas perspica

Class: Quinol/quinone metabolism. Proteins placed by automatic annotation (unreviewed entries).

Sub-pathway: menaquinol from 1,4-dihydroxy-2-naphthoate
Step 2 of 2: demethylmenaquinone methyltransferase (EC 2.1.1.163); 2-methoxy-6-polyprenyl-1,4-benzoquinol methylase (EC 2.1.1.201). Genes: ubiE (DFR24_3103, A0A4R7P4Y4)
  a 2-demethylmenaquinol + S-adenosyl-L-methionine = a menaquinol + S-adenosyl-L-homocysteine + H(+) [RHEA:42640]
  a 2-methoxy-6-(all-trans-polyprenyl)benzene-1,4-diol + S-adenosyl-L-methionine = a 5-methoxy-2-methyl-3-(all-trans-polyprenyl)benzene-1,4-diol + S-adenosyl-L-homocysteine + H(+) [RHEA:28286]

Not placed at a step:
Member: 1,4-dihydroxy-2-naphthoyl-CoA synthase (EC 4.1.3.36). Genes: menB (DFR24_3948, A0A4S3K695)
  2-succinylbenzoyl-CoA + H(+) = 1,4-dihydroxy-2-naphthoyl-CoA + H2O [RHEA:26562]
